Organism: Marinobacter vulgaris. Proteins placed by automatic annotation (unreviewed entries).

Sub-pathway: L-threonine from L-aspartate
Step 1 of 5: aspartate kinase (EC 2.7.2.4). Genes: DIT71_06540 (A0A2V3ZLB9)
  L-aspartate + ATP = 4-phospho-L-aspartate + ADP [RHEA:23776]
Step 2 of 5: aspartate-semialdehyde dehydrogenase (EC 1.2.1.11). Genes: asd (DIT71_08950, A0A2V3ZMG4)
  L-aspartate 4-semialdehyde + phosphate + NADP(+) = 4-phospho-L-aspartate + NADPH + H(+) [RHEA:24284]
Step 3 of 5: homoserine dehydrogenase (EC 1.1.1.3). Genes: DIT71_12105 (A0A2V3ZJ67)
  L-homoserine + NAD(+) = L-aspartate 4-semialdehyde + NADH + H(+) [RHEA:15757]
Step 5 of 5: threonine synthase (EC 4.2.3.1). Genes: DIT71_12110 (A0A2V3ZX42)
  O-phospho-L-homoserine + H2O = L-threonine + phosphate [RHEA:10840]

Pathway: L-threonine biosynthesis (amino-acid biosynthesis) in Marinobacter vulgaris.
